# Cationic antimicrobial peptide (CAMP) resistance - Aerococcus urinaehominis
KEGG pathway auh01503
Organism: Aerococcus urinaehominis (Prokaryotes > Bacteria > Bacilli > Aerococcus)
Projected from a reference pathway through KEGG orthologs, so not all of it need apply to this organism.
Class: Human Diseases > Drug resistance: antimicrobial

Cationic antimicrobial peptides (CAMPs) play an important role in host defense against microbial infection and are key components of the innate immune response. These are found among all classes of life ranging from prokaryotes to humans. In addition to the natural peptides, thousands of synthetic variants have been produced. CAMPs weaken the integrity of the bacterial inner and outer membranes and subsequently kill bacterial cells. On the other hand, bacteria have developed a number of mechanisms against CAMPs. These resistance mechanisms include decreased affinity to CAMPs by substitution of anionic cell surface constituents with cationic molecules; biosynthesis and crosslinking of cell envelope components; external trapping mechanisms that bind or neutralize the CAMPs by direct secretion of proteins, or the release of CAMPs binding molecules from the host cell surface; membrane efflux pumps; and production of peptidases.

## Genes
- AWM75_00245: hypothetical protein [K01448; EC 3.5.1.28]
- AWM75_00835: hypothetical protein [K14205; EC 2.3.2.3]
